miR-targeted genes in lymphocytes
Sus scrofa pathway, WikiPathways WP2004
This pathway was inferred from Homo sapiens pathway WP2004.gpml (WP2004_r135698) with a 91.0% conversion rate.
Classified as: microRNA pathway; lymphocyte

This cataloge pathway was created using the database from "http://diana.cslab.ece.ntua.gr/tarbase/" with exclusions based on evidance type. This pathway only incldes miR targeted genes expressed in Lymphocyte cells. This pathway is meant for data mapping.

Steps of the pathway:
- (ssc-mir-16-2 (MIR16-2), ssc-mir-16-1 (MIR16-1)) -> (CHORDC1, TMEM43, UBE2V1, GNL3L, GPAM, UBE2S, RTN4, MRPL20, PISD, CACNA2D1, SLC38A1, SEC24A, PLK1, CDK5RAP1, GFM1, FNDC3B, HARS1, ARHGDIA, SLC12A2, SLC25A22, HMOX1, GALNT7, SHOC2, RFT1, NAA15, PAFAH1B2, SNX15, RARS1, FGF2, TXN2, PPIF, NOTCH2, GFPT1, PSAT1, KPNA3, SRPRB, IFRD1, C1orf56 (C4H1orf56), ZNF622, KCNN4, LAMC1, ACP2, TPM3, PPP2R5C, TNFSF9, PNP, PURA, IPO4, LAMTOR3, ATG9A, LUZP1, ABHD10, EIF4E, NPR3, UBE4A, SPTLC1, PANX1, EGFR, UTP15, ABCF2, GSTM4, RAB30, YIF1B, NAPG, TMEM109, HBXIP (LAMTOR5), VTI1B, ITGA2, IGF2R, SERPINE2)
- (ssc-mir-1 (MIR1), MIR1-2) -> (MTHFD2, PNP, ADPGK, EGFR, RFT1, NOTCH2, CORO1C, ARID1A, PDLIM7, BCKDHB, TPM1, CSRP1, EHMT2, GPD2, POLA2, SH3BGRL3, ASH2L, ANPEP, ANP32B, TPM2, DDX5, CTSC, NRP1, MRC2, MTX1, G6PD, SRSF9, SAC3D1, ATP6V0A1, NELFCD, GOLGA7, ABHD11, AP3D1, KCNQ1, PTPRF, SSNA1, DNAJB1, PTMA, ANXA2, EHMT1, TPM4, POM121, WDR11, AXL, DHX15, SLC25A22, SYNE1, GNPNAT1, CPOX, HDAC4, ADAR, MOV10, PWP1, MET, ARF4, WDFY1, COIL, ARCN1, SLC25A1, IQGAP3, CAP1, SNX6, TPM3, PTBP2, BRI3BP, SFXN1, CAND1, LRRC8A, UNC93B1, PTBP1, UHRF1, PICALM, CDCP1, AP3B1, YWHAQ, HACD3, PPIB, GAK, ARID2, FERMT2)
- MIRLET7B -> (CAPG, MRM1, TYMS, POLR2C, MTRR, MARS2, IPO4, RHOG, PXDN, SCYL1, NXN, KRAS, SLC25A24, FADS2, VPS39, IGF2BP1, PRIM1, CDIPT, UHRF1, CSDE1, SLC25A13, POLD2, CALCOCO2, AURKB, AARSD1, POM121, MRPS33, CHMP2A, ATP6V0A1, SLC1A4, RRP8, HMGA1, ATAD3B, MTPN, SLC25A32, RHOB, GYS1, GRPEL2, TRMT1, SNAP23, NEDD4, TTC9C, ATP6V1F, CARHSP1, ANAPC1, COMMD9, DHX57, CIAO2A, PGRMC1, SIGMAR1, GTPBP3, CSNK1D, TAF9B, SPRYD4, RDH10, SLC25A1, SPCS3, AKAP8, MRPS24, PPP1R7, CDKAL1, IFRD1, DOCK5, OTULINL, GEMIN7, CCND1, FNDC3A, RBM19)
- ssc-mir-155 (MIR155) -> (PHC2, ARL10, FMNL2, CDK5RAP3, HSDL1, FAR1, PDLIM5, TNFRSF10A (LOC100624226), PPP5C, RCN2, RAI14, RAB6A, FADS1, CYP51A1, BACH1, DHX40, RAB34, WDFY1, ATP6V1C1, RCOR1, SH3BP4, TXNRD1, CBFB, CUL4B, WDR68 (DCAF7), BET1, MYO10, DNAJB1, TBCA, PTPRJ, AMIGO2, NT5E, MPZL1, SMAD1, NARS1, PKN2, ARFIP1, BRPF3, POLE4, LPL, TRIP13, GNA13, RAB5C, LY6K, SDCBP, RAB27B, TM6SF1, PLXND1, MET, MSI2, ATG3, PDE3A, SNAP29, PICALM, VAMP3, RHEB, MYO1E, CEBPB, METTL7A, SCAMP1, CTNNB1, RAB23, ANKFY1, SYNE2, HSD17B12, LCLAT1, CHAF1A, CLDN1, ARFIP2, ARID2, TP53INP1, MATR3, PRKCI, TRAM1, SYPL1, UBE2J1)
- (ssc-let-7a-2 (MIRLET7A-2), ssc-let-7a-1 (MIRLET7A-1), MIRLET7A3) -> NF2
- (ssc-mir-101-2 (MIR101-2), ssc-mir-101-1 (MIR101-1)) -> (EZH2, MYCN)
- ssc-mir-30a (MIR30A) -> (ELMOD2, ADPGK, IFRD1, PNP, TMED3, NAPG, SLC38A1, MBNL1, ATP2A2, NCEH1, HNRNPM, PTPA, TMED2, UAP1, SLC12A4, MET, STRN, SLC38A2, GNAI2, C1orf56 (C4H1orf56), POGLUT3, FRG1, PAFAH1B2, SEC62, CNOT9, THEM4, WNT5A, RAD23B, MYO10, PTRH1, ATRX, FXR2, SLC9A3R2 (NHERF2), SYPL1, TICAM2, PGM1 (EFCAB7), TMEM59, NPR3, TMEM41B, CHD1, MPDU1, LTN1, AP2A1, NUCB1, TMED10, SLC4A7, NT5E, PPP3R1, ITGA2, RAB27B, GPD2, PPP3CA, ANPEP, CBFB, CEP72, LMNB2, GALNT7, P4HA2, NCL (NUCLEOLIN), SEC23A, STX7, TMED7, NT5C3A, CPNE8, IDH1, DOCK7, MAT2A, SLC4A10, GALNT1, NUFIP2, PRPF40A, TNFAIP2, TNFRSF10B, RBMS1, CDCP1)
- (ssc-mir-181a-1 (MIR181A-1), ssc-mir-181b-1 (MIR181B-1), ssc-mir-181b-2 (MIR181B-2), MIR181C, MIR181D, ssc-mir-181a-2 (MIR181A-2)) -> TCL1A
- ssc-mir-130a (MIR130A) -> (MEOX2, HOXA5)
- (ssc-mir-199a-2 (MIR199A-2), MIR199A-1) -> MET
- (MIR133A-2, ssc-mir-133a-1 (MIR133A-1)) -> PKM2
- (MIR20A, ssc-mir-20b-1 (MIR20B-1)) -> E2F1
- (MIR26A1, ssc-mir-26a (MIR26A)) -> (SMAD1, PLAG1, EZH2)
- ssc-mir-30a (MIR30A) -> (tuba3, WDR82, SLC7A6, CDK6, CCN1, VEZT)
- ssc-mir-221 (MIR221) -> (CDKN1B, CDKN1C, KIT)
- ssc-mir-133b (MIR133B) -> PKM2
- MIR199B -> LAMC2
- (ssc-mir-129b (MIR129B), MIR129A) -> EIF2C3
- MIR20A -> TGFBR2
- ssc-let-7e (MIRLET7E) -> SMC1A
- ssc-mir-103-1 (MIR103-1) -> FBXW11
- MIR26B -> (NOTCH1, CYP1B1)
- ssc-mir-222 (MIR222) -> (KIT, CDKN1B, CDKN1C)
- ssc-mir-150-1 (MIR150-1) -> MYB
- (ssc-mir-138 (MIR138), MIR138-2) -> TERT
- MIR34A -> (CCND1, E2F3, CDK6)
- MIR19B2 -> (HIPK3, MYLIP)
- MIR20B -> (MYLIP, ARID4B, CDKN1A, HIPK3)
- MIR106A -> (ARID4B, RB1, HIPK3, CDKN1A, MYLIP)
- MIRLET7G -> IGF2BP1
- (MIR15A, ssc-mir-15b (MIR15B)) -> (DMTF1, BCL2)
- MIR29A -> (DNMT3A, BACE1, DNMT3B)
- MIR140 -> HDAC4
- ssc-mir-223 (MIR223) -> NFIA
- ssc-mir-1 (MIR1) -> (G6PD, BDNF)
- (MIR124-1, ssc-mir-124a-1 (MIR124A-1), MIR124-3) -> (RDH10, LAMC1, MAGT1, SUCLG2, ELOVL5, VAMP3, ACAA2, MAPK14, RAVER2, MTPN, CD164, GAS2L1, SERP1, ATP6V0E)
- ssc-mir-370 (MIR370) -> MAP3K8
- ssc-mir-21 (MIR21) -> (PDCD4, TPM1)
- MIR106B -> CDKN1A
- ssc-mir-15b (MIR15B) -> BCL2
- MIR141 -> CLOCK
- (ssc-mir-29b-2 (MIR29B-2), ssc-mir-29b-1 (MIR29B-1)) -> (DNMT3B, MCL1)
- ssc-mir-92a-2 (MIR92A-2) -> (HIPK3, MYLIP)
- MIR372 -> CDKN1A
- (MIR9-1, MIR9-2, MIR9-3) -> BACE1
- MIR200A -> (GEMIN2, ZEB1)
- ssc-mir-107 (MIR107) -> (BACE1, NFIA)
- (ssc-mir-16-2 (MIR16-2), ssc-mir-16-1 (MIR16-1)) -> (TPPP3, BCL2)
- ssc-mir-143 (MIR143) -> (MAPK12, MAPK7)
- (ssc-mir-23a (MIR23A), ssc-mir-23b (MIR23B)) -> (CXCL12, ATAT1)
- ssc-mir-375 (MIR375) -> (C1QBP, ADIPOR2, USP1, MTPN)
- ssc-mir-29b-1 (MIR29B-1) -> (BACE1, DNMT3A)
- MIR122 -> TRPV6 / CAT-1
- MIR200B -> ZEB1
- ssc-mir-145 (MIR145) -> IRS1
- ssc-mir-17 (MIR17) -> (NCOA3, E2F1, CDKN1A)
- ssc-mir-23b (MIR23B) -> NOTCH1
- MIR192 -> GEMIN2
- ssc-mir-126 (MIR126) -> VCAM1
- ssc-mir-29c (MIR29C) -> (DNMT3B, LAMC1, TDG, DNMT3A, COL4A2, SRSF10)
- MIR200C -> (ZEB1, GEMIN2)
- (MIR148A, MIR148B) -> DNMT3B
- ssc-mir-378-1 (MIR378-1) -> TUSC2 / Fus1 , Fusion
- (ssc-mir-24-2 (MIR24-2), MIR24-2) -> (MAPK14, NOTCH1, P14ARF (CDKN2A), DHFR)
- MIR127 -> BCL6
- (MIR196A-1, ssc-mir-196a-2 (MIR196A-2), ssc-mir-196b-1) -> HOXD8
- MIR520H -> ABCG2 (ABCG2A)

Also drawn, without a connecting line: AKAP8; ATAD3B; MIR155

Gene products (479): PHC2, MTHFD2, CHORDC1, HOXD8, ARL10, PNP, ADPGK, MIRLET7G, SMAD1, RDH10, CAPG, FMNL2, EGFR, RFT1, CDK5RAP3, EZH2, MRM1, ELMOD2, TMEM43, UBE2V1, LAMC1, GNL3L, NOTCH2, CORO1C, HIPK3, ARID1A, HSDL1, DNMT3B, TYMS, MAGT1, PDLIM7, GPAM, IFRD1, ZEB1, MIR106B, BACE1, BCKDHB, IRS1, FAR1, POLR2C, PDLIM5, CDKN1A, TPM1, SUCLG2, MAP3K8, UBE2S, MTRR, MEOX2, DNMT3A, ABCG2A, TMED3, NAPG, ELOVL5, LOC100624226, PPP5C, MARS2, SLC38A1, RCN2, RAI14, RTN4, MRPL20, RAB6A, MBNL1, FADS1, NCOA3, PISD, IPO4, WDR82, PDCD4, CSRP1, CYP51A1, RHOG, ATP2A2, ARID4B, RB1, BACH1, SLC7A6, EHMT2, NCEH1, MYLIP, E2F1, HNRNPM, DHX40, PTPA, TMED2, GPD2, POLA2, PXDN, NOTCH1, SCYL1, NXN, UAP1, KRAS, SH3BGRL3, VCAM1, SLC12A4, MET, MIR221, CACNA2D1, TERT, DMTF1, ASH2L, RAB34, CCND1, STRN, WDFY1, ANPEP, SLC25A24, SLC38A2, SEC24A, ANP32B, PLK1, TPM2, DDX5, ATP6V1C1, FADS2, CTSC, CDK5RAP1, VPS39, SMC1A, GFM1, GNAI2, FNDC3B, NRP1, E2F3, HARS1, C4H1orf56, IGF2BP1, PRIM1, RCOR1, ARHGDIA, CDK6, SLC12A2, SH3BP4, SLC25A22, POGLUT3, FRG1, MRC2, HMOX1, TXNRD1, CDIPT, CBFB, UHRF1, PAFAH1B2, CUL4B, GALNT7, MTX1, SEC62, SHOC2, VAMP3, DCAF7, CXCL12, MCL1, BET1, CSDE1, MYO10, CNOT9, NAA15, WNT5A, SLC25A13, CDKN1B, G6PD, SNX15, POLD2, SRSF9, RARS1, DNAJB1, FGF2, CLOCK, RAD23B, TBCA, PTPRJ, SAC3D1, MYCN, AMIGO2, TXN2, CALCOCO2, PPIF, ATP6V0A1, NELFCD, NT5E, PTRH1, ATRX, AURKB, GOLGA7, MPZL1, FBXW11, GFPT1, AKAP8, FXR2, NHERF2, SYPL1, AARSD1, ABHD11, NARS1, ACAA2, CDKN1C, MAPK14, GEMIN2, TICAM2, TDG, PSAT1, KPNA3, PKN2, ARFIP1, CYP1B1, EFCAB7, BRPF3, TMEM59, NPR3, SRPRB, AP3D1, KCNQ1, TMEM41B, POM121, PTPRF, MRPS33, ZNF622, CHD1, NFIA, SSNA1, MPDU1, POLE4, CHMP2A, KCNN4, LTN1, PTMA, AP2A1, HDAC4, NUCB1, TMED10, SLC4A7, LPL, TRIP13, GNA13, KIT, SLC1A4, RRP8, HMGA1, RAVER2, PPP3R1, MTPN, TGFBR2, ACP2, ITGA2, ANXA2, TPM3, PPP2R5C, TNFSF9, EHMT1, HOXA5, SLC25A32, PLAG1, RHOB, RAB27B, RAB5C, CDKN2A, TPM4, C1QBP, LY6K, TPPP3, PURA, SDCBP, GYS1, LAMTOR3, ATG9A, WDR11, CD164, TM6SF1, PLXND1, AXL, PPP3CA, MSI2, DHX15, ATG3, LUZP1, PDE3A, SNAP29, PICALM, SYNE1, ABHD10, GNPNAT1, BCL2, GAS2L1, GRPEL2, CPOX, EIF4E, TRMT1, UBE4A, SNAP23, CCN1, RHEB, SPTLC1, ADAR, CEP72, MOV10, LMNB2, NEDD4, PWP1, TTC9C, P4HA2, ATP6V1F, CARHSP1, ANAPC1, NUCLEOLIN, COMMD9, DHFR, DHX57, SEC23A, CIAO2A, PANX1, PGRMC1, STX7, MYO1E, TMED7, NT5C3A, CEBPB, ARF4, UTP15, METTL7A, SIGMAR1, ABCF2, COIL, ARCN1, GTPBP3, SLC25A1, CSNK1D, GSTM4, IQGAP3, TAF9B, CAP1, CPNE8, RAB30, SPRYD4, IDH1, DOCK7, SCAMP1, CTNNB1, MAPK12, MAT2A, VEZT, SNX6, PTBP2, YIF1B, BDNF, COL4A2, SLC4A10, SPCS3, RAB23, MYB, BRI3BP, ANKFY1, MRPS24, SYNE2, HSD17B12, GALNT1, TCL1A, NUFIP2, SERP1, LCLAT1, PRPF40A, CHAF1A, TNFAIP2, SRSF10, CLDN1, ARFIP2, SFXN1, MAPK7, ADIPOR2, CAND1, NF2, ARID2, LRRC8A, TMEM109, UNC93B1, PTBP1, USP1, LAMTOR5, CDCP1, AP3B1, YWHAQ, TP53INP1, MATR3, PPP1R7, CDKAL1, TNFRSF10B, PRKCI, HACD3, PPIB, VTI1B, BCL6, GAK, LAMC2, ATP6V0E, RBMS1, DOCK5, FERMT2, IGF2R, TRAM1, OTULINL, GEMIN7, FNDC3A, RBM19, SERPINE2, ATAT1, UBE2J1, MIRLET7A-2,
MIRLET7A-1, MIRLET7E, MIR155, MIR16-2, MIR16-1, MIR1, MIR1-2, MIR30A, MIR101-2, MIR101-1, MIR103-1, MIR106A, MIR107, MIR122, MIR124A-1, MIR124-3, MIR126, MIR127, MIR148A, MIR148B, MIR145, MIR143, MIR141, MIR140, MIR138, MIR138-2, MIR15A, MIR15B, MIR133A-2, MIR133A-1, MIR133B, MIR196A-1, MIR196A-2, ssc-mir-196b-1, MIR129B, MIR129A, MIR130A, MIR192, MIR199A-2, MIR199A-1, MIR199B, MIR17, MIR181A-1, MIR181B-1, MIR181B-2, MIR181C, MIR181D, MIR181A-2, MIR150-1, MIR9-1, MIR9-2, MIR9-3, MIR375, MIR29B-1, MIR29C, MIR29B-2, MIR29A, MIR26A, MIR23A, MIR23B, MIR26B, MIR20A, MIR20B-1, MIR200B, MIR21, MIR24-2, MIR34A, MIR370, MIR378-1, MIR222, MIR223, MIR92A-2

References:
- Skoufos G et al. . PMID 37986224